Organism: Periweissella cryptocerci. Proteins placed by automatic annotation (unreviewed entries).

Sub-pathway: (S)-lactate from pyruvate
Step 1 of 1: L-lactate dehydrogenase (EC 1.1.1.27). Genes: ldh (EQG49_12550, A0A4P6YWS0)
  (S)-lactate + NAD(+) = pyruvate + NADH + H(+) [RHEA:23444]

Pathway: pyruvate fermentation to lactate (fermentation) in Periweissella cryptocerci.
